Base excision repair - Rathayibacter festucae
KEGG pathway rfs03410
Organism: Rathayibacter festucae (Prokaryotes > Bacteria > Actinomycetota > Rathayibacter)
Projected from a reference pathway through KEGG orthologs, so not all of it need apply to this organism.
Class: Genetic Information Processing > Replication and repair

## Genes
* C1I64_02760: uracil-DNA glycosylase [K03648; EC 3.2.2.27]
* C1I64_03515: adenine glycosylase [K03575; EC 3.2.2.31]
* C1I64_09595: DNA-3-methyladenine glycosylase [K03652; EC 3.2.2.21]
* C1I64_08555: endonuclease VIII [K10563; EC 3.2.2.23, 4.2.99.18]
* C1I64_04365: bifunctional DNA-formamidopyrimidine glycosylase/DNA-(apurinic or apyrimidinic site) lyase [K10563; EC 3.2.2.23, 4.2.99.18]
* C1I64_05320: DNA glycosylase [K05522; EC 3.2.2.-, 4.2.99.18]
* C1I64_00595: DNA glycosylase [K05522; EC 3.2.2.-, 4.2.99.18]
* C1I64_12865: hypothetical protein [K13529; EC 3.2.2.21]
* C1I64_10020: AraC family transcriptional regulator [K13529; EC 3.2.2.21]
* C1I64_03385: DNA-3-methyladenine glycosylase I [K01246; EC 3.2.2.20]
* C1I64_09070: mismatch-specific DNA-glycosylase [K03649; EC 3.2.2.28]
* C1I64_02110: exodeoxyribonuclease III [K01142; EC 3.1.11.2]
* xth (C1I64_15670): exodeoxyribonuclease III [K01142; EC 3.1.11.2]
* C1I64_08170: DNA polymerase I [K02335; EC 2.7.7.7]
* C1I64_05100: NAD-dependent DNA ligase LigA [K01972; EC 6.5.1.2]
